XMP biosynthesis via de novo pathway in Gorilla gorilla gorilla

Class: Purine metabolism. Proteins placed by automatic annotation (unreviewed entries).

Sub-pathway: XMP from IMP
Step 1 of 1: IMP dehydrogenase (EC 1.1.1.205). Genes: IMPDH (G3QMZ1), ENSGGOG00000041878.1 (A0A2I2Z0S1), ENSGGOG00000040015.1 (A0A2I2Z757), LOC109025893 (A0A2I2ZVE6)
  IMP + NAD(+) + H2O = XMP + NADH + H(+) [RHEA:11708]

Not placed at a step:
Other members. Genes: ENSGGOG00000025920.2 (A0A2I2Y8Z1), ENSGGOG00000041878.1 (A0A2I2ZUZ1)
